Homologous recombination - Kitasatospora hibisci
KEGG pathway knb03440
Organism: Kitasatospora hibisci (Prokaryotes > Bacteria > Actinomycetota > Kitasatospora)
Projected from a reference pathway through KEGG orthologs, so not all of it need apply to this organism.
Only part of this genome's gene assignments is listed here.
Class: Genetic Information Processing > Replication and repair

Genes:
* ruvC (ACF9IK_28500): crossover junction endodeoxyribonuclease RuvC [K01159; EC 3.1.21.10]
* dnaB (ACF9IK_17810): replicative DNA helicase [K02314; EC 5.6.2.3]
* dnaG (ACF9IK_24790): DNA primase [K02316; EC 2.7.7.101]
* polA (ACF9IK_26605): DNA polymerase I [K02335; EC 2.7.7.7]
* dnaE (ACF9IK_26300): DNA polymerase III subunit alpha [K02337; EC 2.7.7.7]
* dnaN (ACF9IK_17640): DNA polymerase III subunit beta [K02338; EC 2.7.7.7]
* holA (ACF9IK_24470): DNA polymerase III subunit delta [K02340; EC 2.7.7.7]
* ruvB (ACF9IK_28510): holliday junction DNA helicase RuvB [K03551; EC 5.6.2.4]
* recA (ACF9IK_11720): recombination protein RecA [K03553]
* recO (ACF9IK_24635): DNA repair protein RecO (recombination protein O) [K03584]
* recF (ACF9IK_17630): DNA replication and repair protein RecF [K03629]
* recN (ACF9IK_09690): DNA repair protein RecN (Recombination protein N) [K03631]
* recG (ACF9IK_12145): ATP-dependent DNA helicase RecG [K03655; EC 5.6.2.4]
